ccrgem Chondrus 1.3: L-leucine degradation III
Organism: Chondrus crispus
3 reactions and 2 genes.

1. L-Leucine:2-oxoglutarate aminotransferase
   L-leucine + 2-oxoglutarate <=> 4-methyl-2-oxopentanoate + L-glutamate  (cytosol)
   Genes: CHC_T00003864001_1

2. 4-Methyl-2-oxopentanoate decarboxylase
   4-methyl-2-oxopentanoate + H+ => 3-methylbutanal + CO2  (cytosol)

3. 3-Methylbutanol:NAD(P) oxidoreductase
   NAD+ + 3-methylbutanol <=> NADH + 3-methylbutanal + H+  (cytosol)
   Genes: CHC_T00010066001_1

Genes: CHC_T00003864001_1, CHC_T00010066001_1